Organism: Pseudochrobactrum asaccharolyticum. Proteins placed by automatic annotation (unreviewed entries).

Sub-pathway: sulfite from sulfate
Step 1 of 3: sulfate adenylyltransferase (EC 2.7.7.4); adenylyl-sulfate kinase (EC 2.7.1.25). Genes: cysC (DFR47_102311, A0A366E567)
  sulfate + ATP + H(+) = adenosine 5'-phosphosulfate + diphosphate [RHEA:18133]
  adenosine 5'-phosphosulfate + ATP = 3'-phosphoadenylyl sulfate + ADP + H(+) [RHEA:24152]

Pathway: hydrogen sulfide biosynthesis (sulfur metabolism) in Pseudochrobactrum asaccharolyticum.
